DUMP biosynthesis in Brenneria salicis ATCC 15712 = DSM 30166

Class: Pyrimidine metabolism. Proteins placed by automatic annotation (unreviewed entries).

Sub-pathway: dUMP from dCTP (dUTP route)
Step 1 of 2: dCTP deaminase (EC 3.5.4.13). Genes: dcd (DES54_1012, A0A366IB67)
  dCTP + H2O + H(+) = dUTP + NH4(+) [RHEA:22680]
Step 2 of 2: dUTP diphosphatase (EC 3.6.1.23). Genes: dut (DES54_14119, A0A366HYQ3)
  dUTP + H2O = dUMP + diphosphate + H(+) [RHEA:10248]
